L-arginine degradation via ADI pathway in Streptomyces marincola

Class: Amino-acid degradation. Proteins placed by automatic annotation (unreviewed entries).

Sub-pathway: carbamoyl phosphate from L-arginine
Step 1 of 2: arginine deiminase (EC 3.5.3.6). Genes: arcA (CAG99_03730, A0A1W7CTB6)
  L-arginine + H2O = L-citrulline + NH4(+) [RHEA:19597]
